Organism: Olea europaea
Source: MapMan bin assignment (PLAZA 5.0)

Genes assigned to this bin (9):
Oeu002944.1, Oeu005092.1, Oeu018040.1, Oeu028210.4, Oeu033803.1, Oeu049983.2, Oeu049984.1, Oeu054832.1, Oeu059157.1

MapMan bin: Protein modification > phosphorylation > AGC protein kinase superfamily > protein kinase (AGC-VII/NDR)
Identifier: 18.4.6.4
Parent bin: Protein modification > phosphorylation > AGC protein kinase superfamily
